Clusters of the STRING functional association network
Organism: Bos taurus

START domain, and Golgi-dynamics membrane-trafficking: STARD6, ATAD3A, ACBD3, STAR, LOC513767, LOC528282, PIRT, STARD4, PCTP, STARD7, CYP17A1, LOC781298, TSPO, CHL1, STARD9, STARD8, STARD10
START domain, and Bravo-like intracellular region: STARD6, LOC513767, LOC528282, PIRT, STARD4, PCTP, STARD7, LOC781298, CHL1, STARD9, STARD8, STARD10
START domain: STARD6, STARD4, PCTP, STARD9, STARD8
Mixed, incl. Golgi-dynamics membrane-trafficking, and Steroidogenic acute regulatory protein: ATAD3A, ACBD3, STAR, CYP17A1, TSPO
Mixed, incl. Endothelial tube lumen extension, and Suppressor APC domain-containing protein 1/2: MMD, WC1, STARD13, KRT6C, SAPCD2, NXPE2, IGSF9B
Mixed, incl. PXA domain, and StAR-related lipid transfer protein 5/6: TXLNG, STARD5, SNX19, NDRG3, ZDHHC21
Mostly uncharacterized, incl. DnaJ molecular chaperone homology domain, and Protein of unknown function DUF4600: HOXC12, MAP6, DNAJC13, GPATCH2L, TMEM247, RIC3, UHRF1BP1L, TMEM230, PPP1R36, ATP13A2, CHCHD2, GRTP1, MAB21L1, PTRHD1, TMCO3, TCHHL1, LRP10, KCTD15, FIBCD1, MTCH2, ZNF248, SH2B1, FBXO7, OPCML, OR7G3, ADPRHL1, PLA2G6, SSPO, SVOPL, LRP11, PTPRH, VPS13C, G3MYB6_BOVIN, GRID2, CNTROB, AGBL3, KCNC2, PAPLN, FAM149A, DNAJB2, AMMECR1, ARAP2, ENSBTAP00000065383, VSIR, R3HCC1, NBEA, DNAJC6, ENSBTAP00000071983, IGSF11
Mostly uncharacterized, incl. DnaJ molecular chaperone homology domain, and N-terminal region of Chorein or VPS13: MAP6, DNAJC13, GPATCH2L, TMEM247, RIC3, UHRF1BP1L, TMEM230, ATP13A2, CHCHD2, PTRHD1, TCHHL1, ZNF248, FBXO7, OPCML, OR7G3, PLA2G6, SSPO, SVOPL, PTPRH, VPS13C, GRID2, AGBL3, KCNC2, PAPLN, FAM149A, DNAJB2, ARAP2, R3HCC1, DNAJC6
Mostly uncharacterized, incl. Protein FAM149, and Microtubule-associated protein 6: MAP6, GPATCH2L, TMEM247, UHRF1BP1L, TCHHL1, OR7G3, SSPO, SVOPL, PTPRH, GRID2, AGBL3, PAPLN, FAM149A, ARAP2, R3HCC1
Mixed, incl. Protein FAM149, and Coiled-coil domain-containing protein R3HC1/R3HCL: TMEM247, SVOPL, GRID2, PAPLN, FAM149A, R3HCC1
Mixed, incl. Bridge-like lipid transfer protein family member 3A/B, and Transmembrane receptor protein phosphatase activity: GPATCH2L, UHRF1BP1L, OR7G3, SSPO, PTPRH
Mixed, incl. DnaJ molecular chaperone homology domain, and Polyamine transport: DNAJC13, RIC3, TMEM230, ATP13A2, CHCHD2, PTRHD1, ZNF248, FBXO7, OPCML, PLA2G6, VPS13C, KCNC2, DNAJB2, DNAJC6
Mixed, incl. Polyamine transport, and VPS13, middle RBG modules: DNAJC13, ATP13A2, FBXO7, PLA2G6, VPS13C, DNAJB2, DNAJC6
U2-type post-mRNA release spliceosomal complex, and Cwf19-like protein: PPIL1, GCFC2, DHX15, TFIP11, CWF19L2
Mostly uncharacterized, incl. Protein of unknown function DUF4600, and AMMECR1 domain: HOXC12, PPP1R36, GRTP1, MAB21L1, TMCO3, LRP10, KCTD15, FIBCD1, MTCH2, SH2B1, ADPRHL1, LRP11, G3MYB6_BOVIN, CNTROB, AMMECR1, ENSBTAP00000065383, VSIR, NBEA, ENSBTAP00000071983, IGSF11
Mixed, incl. Protein of unknown function DUF4600, and Neurobeachin-like, DUF1088: HOXC12, PPP1R36, MAB21L1, KCTD15, MTCH2, SH2B1, G3MYB6_BOVIN, ENSBTAP00000065383, VSIR, NBEA, IGSF11
Mixed, incl. Neurobeachin-like, DUF1088, and Regulation of collagen catabolic process: HOXC12, PPP1R36, MAB21L1, VSIR, NBEA, IGSF11
Mixed, incl. AMMECR1 domain, and ADP-ribosylation/Crystallin J1: GRTP1, TMCO3, LRP10, FIBCD1, ADPRHL1, AMMECR1, ENSBTAP00000071983
Mostly uncharacterized, incl. Prion, and Plethodontid receptivity factor PRF: DESI2, UGT3A2, SLCO1A2, TBCK, CALHM4, KCNRG, C3H1orf87, GPR33, PRND, C24H18orf21, STK17B, IGFBPL1, C3H1orf109, MGC138914, CDNF, ANKRD26, RASSF2, C20H5orf22, TMCO5B, RDH13, TTC39B, LIX1, TAGAP, BCNT2, LOC509810, LRRC72, NEPN, LOC510193, SP140L, ACOT11, XRRA1, SHD, SPRN, ZNF383-2, LRRC30, CD300LG, NRSN2, RASSF4, ZNF266, LOC509946, TIAM2, ZNF674, ENSBTAP00000061063, SOX12, C21H15orf40, ENSBTAP00000066824, ENSBTAP00000067230, RUBCNL, PRNP, TNFRSF19, CLCA3, ENSBTAP00000072394
Mostly uncharacterized, incl. Plethodontid receptivity factor PRF, and Kazal type serine protease inhibitors: DESI2, UGT3A2, SLCO1A2, TBCK, CALHM4, KCNRG, C3H1orf87, GPR33, IGFBPL1, C3H1orf109, CDNF, ANKRD26, C20H5orf22, TMCO5B, RDH13, TTC39B, LIX1, TAGAP, BCNT2, LOC509810, LRRC72, NEPN, SP140L, ACOT11, XRRA1, SHD, ZNF383-2, LRRC30, CD300LG, NRSN2, ZNF266, LOC509946, TIAM2, ZNF674, ENSBTAP00000061063, SOX12, C21H15orf40, ENSBTAP00000067230, RUBCNL, TNFRSF19, CLCA3, ENSBTAP00000072394
Mostly uncharacterized, incl. Plethodontid receptivity factor PRF, and Kazal type serine protease inhibitors: UGT3A2, SLCO1A2, TBCK, CALHM4, KCNRG, C3H1orf87, GPR33, IGFBPL1, C3H1orf109, CDNF, ANKRD26, C20H5orf22, TMCO5B, RDH13, LIX1, BCNT2, LOC509810, NEPN, SP140L, ACOT11, XRRA1, SHD, ZNF383-2, LRRC30, CD300LG, ZNF266, LOC509946, TIAM2, ZNF674, ENSBTAP00000061063, C21H15orf40, ENSBTAP00000067230, RUBCNL, TNFRSF19, CLCA3, ENSBTAP00000072394
Mostly uncharacterized, incl. Kazal type serine protease inhibitors, and ARMET-like: UGT3A2, SLCO1A2, CALHM4, KCNRG, C3H1orf87, IGFBPL1, C3H1orf109, CDNF, ANKRD26, C20H5orf22, TMCO5B, RDH13, LIX1, BCNT2, LOC509810, SP140L, ACOT11, SHD, ZNF383-2, LRRC30, CD300LG, ZNF266, LOC509946, C21H15orf40, RUBCNL, TNFRSF19, CLCA3, ENSBTAP00000072394
Mostly uncharacterized, incl. ARMET-like, and Ciprofloxacin ADME: UGT3A2, SLCO1A2, CALHM4, KCNRG, IGFBPL1, C3H1orf109, CDNF, C20H5orf22, TMCO5B, RDH13, LIX1, SP140L, ACOT11, SHD, ZNF383-2, LRRC30, CD300LG, ZNF266, LOC509946, C21H15orf40, RUBCNL, CLCA3, ENSBTAP00000072394
Mostly uncharacterized, incl. Ciprofloxacin ADME, and Calcium homeostasis modulator: UGT3A2, SLCO1A2, CALHM4, C3H1orf109, TMCO5B, RDH13, LIX1, SP140L, ACOT11, SHD, CD300LG, ZNF266, LOC509946, RUBCNL, CLCA3
Mixed, incl. Ciprofloxacin ADME, and Calcium homeostasis modulator: UGT3A2, SLCO1A2, CALHM4, C3H1orf109, TMCO5B, LIX1, ACOT11, CD300LG, ZNF266, RUBCNL
Mixed, incl. Ciprofloxacin ADME, and Cytosolic acyl coenzyme A thioester hydrolase: SLCO1A2, C3H1orf109, LIX1, ACOT11, ZNF266
Mixed, incl. ARMET-like, and Negative regulation of delayed rectifier potassium channel activity: KCNRG, CDNF, C20H5orf22, ZNF383-2, LRRC30, ENSBTAP00000072394
Cyclophilin-type peptidyl-prolyl cis-trans isomerase, cyclophilin A-like, and snoRNA splicing: CWC27, RNF113A, DHX16, PPIL2, GPKOW
Prion, and Ras association domain-containing protein 1-6: PRND, RASSF2, SPRN, RASSF4, PRNP
Mixed, incl. LysM and putative peptidoglycan-binding domain-containing protein 1-4, and GDSL lipase/esterase: TRIM2, TSPAN5, ARHGAP18, LYSMD2, C25H16orf82, FAM174B, AOAH, TMEM9B, LYSMD3, SVIL, IQCA1, LYZL6, CARHSP1, ST8SIA2, SPRYD4, ANKRD50, GRAMD4, FMNL1, CPPED1, LYSMD4
Mostly uncharacterized, incl. GDSL lipase/esterase, and Negative regulation of toll-like receptor 9 signaling pathway: TRIM2, TSPAN5, ARHGAP18, AOAH, TMEM9B, SVIL, IQCA1, LYZL6, CARHSP1, SPRYD4, ANKRD50, GRAMD4, FMNL1, CPPED1
Mixed, incl. Negative regulation of toll-like receptor 9 signaling pathway, and TMEM9/TMEM9B: TRIM2, ARHGAP18, TMEM9B, IQCA1, ANKRD50, GRAMD4
Mixed, incl. Formin-like protein, animal, and Villin headpiece domain: SVIL, CARHSP1, SPRYD4, FMNL1, CPPED1
LysM and putative peptidoglycan-binding domain-containing protein 1-4, and Protein of unknown function DUF1180: LYSMD2, FAM174B, LYSMD3, ST8SIA2, LYSMD4
THAP-type zinc finger, and protein-RNA adaptor activity: THAP11, THAP1, CAMTA2, URB2, THAP3, URB1, THAP4, THAP5, THAP12, THAP8, ATXN7L3B, THAP7, CGGBP1, THAP2, TIAL1, ENSBTAP00000061906, ENSBTAP00000068591, THAP6, HECTD4
THAP-type zinc finger: THAP11, THAP1, THAP3, THAP4, THAP5, THAP7, THAP6
Mixed, incl. protein-RNA adaptor activity, and Domain of unknown function DUF4371: URB2, URB1, THAP12, ATXN7L3B, CGGBP1, TIAL1
Mostly uncharacterized, incl. Leukotriene B4 receptor, and Receptor-type tyrosine-protein phosphatase-like N/N2: HDHD3, SLC31A2, BZW1, SLF1, FATE1, KLHL1, WDR89, AMZ2, MINDY4, C8H9orf43, SMIM11A, ADCK1, GTF3A, PTPRN, CCDC71, LNX2, FAM207A, TTC22, LRRC3, WDR13, KRTAP12-2, GSKIP, NCEH1, IGFL1, LTB4R, CREBL2, KRTAP10-8, FAM228B, SGO2, OTOP3, FKBP2-2, PXDC1, PPP1R2C, LTB4R2, OR12D2, THSD4, BSPRY, NIF3L1, SPATS2L, TMEM266, KRTAP10-2, PTPRN2, LOC100335553, RNF183, SLF2, LRBA, FKBP2, ZBTB4, KLHL30, ENSBTAP00000073383
Mostly uncharacterized, incl. Leukotriene B4 receptor, and Receptor-type tyrosine-protein phosphatase-like N/N2: HDHD3, SLC31A2, BZW1, SLF1, FATE1, AMZ2, MINDY4, C8H9orf43, SMIM11A, ADCK1, GTF3A, PTPRN, CCDC71, LNX2, FAM207A, TTC22, LRRC3, KRTAP12-2, GSKIP, NCEH1, LTB4R, CREBL2, KRTAP10-8, FAM228B, SGO2, PXDC1, LTB4R2, OR12D2, THSD4, BSPRY, NIF3L1, SPATS2L, TMEM266, KRTAP10-2, PTPRN2, RNF183, SLF2, LRBA, ZBTB4, KLHL30, ENSBTAP00000073383
Mostly uncharacterized, incl. Leukotriene B4 receptor, and Receptor-type tyrosine-protein phosphatase-like N/N2: HDHD3, SLC31A2, BZW1, FATE1, AMZ2, MINDY4, C8H9orf43, SMIM11A, ADCK1, GTF3A, PTPRN, LNX2, TTC22, LRRC3, KRTAP12-2, GSKIP, NCEH1, LTB4R, KRTAP10-8, FAM228B, SGO2, PXDC1, LTB4R2, OR12D2, THSD4, BSPRY, NIF3L1, SPATS2L, TMEM266, KRTAP10-2, PTPRN2, RNF183, LRBA, KLHL30, ENSBTAP00000073383
